Xylan degradation in Fusarium duplospermum

Class: Glycan degradation. Proteins placed by automatic annotation (unreviewed entries).

Other members. Genes: CEP54_015133 (A0A428NRC1), CEP54_010876 (A0A428PHM7), CEP54_009375 (A0A428PR58)
